Hypericibacter-adhaerens (paromita98/RECONSTRUCTION-OF-GENOME-SCALE-METABOLIC-MODEL): trehalose degradation VI (periplasmic)
Organism: Hypericibacter adhaerens
5 reactions.

1. alpha,alpha-Trehalose glucohydrolase (rxn00007_c0), EC 3.2.1.28
   H2O + TRHL -> 2 D-Glucose  (cytosol)

2. D-glucose 1-epimerase (rxn01171_c0), EC 5.1.3.3
   D-Glucose <-> beta-D-Glucose  (cytosol)

3. aldose-1-epimerase (rxn08582_c0), EC 5.1.3.3
   beta D-Galactose <-> Galactose  (cytosol)

4. R06103 (rxn15002_c0), EC 3.2.1.28
   H2O + TRHL -> 2 ALPHA-D-GLUCOSE  (cytosol)

5. Trehalase (rxn29921_c0), EC 3.2.1.28
   H2O + TRHL -> 2 beta-D-Glucose  (cytosol)